A KEGG organism pathway
Organism: Radiobacillus kanasensis (Prokaryotes > Bacteria > Bacilli > Radiobacillus)
The steps and any description are KEGG's general ones. This genome's genes are matched to them by orthology.

Reactions:
- L-Tryptophan => L-Formylkynurenine. L-Tryptophan + Oxygen <=> L-Formylkynurenine (R00678, EC 1.13.11.11). Catalysed by tryptophan 2,3-dioxygenase: kynA (KO561_07220).
- L-Formylkynurenine => L-Kynurenine. L-Formylkynurenine + H2O <=> Formate + L-Kynurenine (R01959, EC 3.5.1.9). Catalysed by arylformamidase: kynB (KO561_07215).
- 3-Hydroxy-L-kynurenine => 3-Hydroxyanthranilate. 3-Hydroxy-L-kynurenine + H2O <=> 3-Hydroxyanthranilate + L-Alanine (R02668, EC 3.7.1.3). Catalysed by kynureninase: kynU (KO561_07210).
- Anthranilate => 3-Hydroxyanthranilate. Anthranilate + FADH2 + Oxygen <=> 3-Hydroxyanthranilate + FAD + H2O (R09517, EC 1.14.14.8). Catalysed by FAD reductase [NAD(P)H]: KO561_06640, KO561_15520.
- 3-Hydroxyanthranilate => Cinnavalininate. 2 3-Hydroxyanthranilate + 4 Oxygen <=> Cinnavalininate + 2 Superoxide + 2 Hydrogen peroxide + 2 H+ (R02670, EC 1.11.1.6). Catalysed by catalase: katA (KO561_01575), KO561_18105.
- Indole-3-acetaldehyde => Indole-3-acetate. Indole-3-acetaldehyde + NAD+ + H2O <=> Indole-3-acetate + NADH + H+ (R02678, EC 1.2.1.3). Catalysed by aldehyde dehydrogenase (NAD+): KO561_03210.
- (Indol-3-yl)acetamide => Indole-3-acetate. (Indol-3-yl)acetamide + H2O <=> Indole-3-acetate + Ammonia (R03096, EC 3.5.1.4). Catalysed by amidase: KO561_15850, KO561_18630.
- L-Formylkynurenine => Formylanthranilate. L-Formylkynurenine + H2O <=> Formylanthranilate + L-Alanine (R03936, EC 3.7.1.3). Catalysed by kynureninase: kynU.
- Formylanthranilate => Anthranilate. Formylanthranilate + H2O <=> Formate + Anthranilate (R00988, EC 3.5.1.9). Catalysed by arylformamidase: kynB.
- L-Kynurenine => Anthranilate. L-Kynurenine + H2O <=> Anthranilate + L-Alanine (R00987, EC 3.7.1.3). Catalysed by kynureninase: kynU.
- 2-Oxoadipate => Glutaryl-CoA. 2-Oxoadipate + CoA + NAD+ <=> Glutaryl-CoA + CO2 + NADH + H+ (R01933, EC 1.2.1.-). Catalysed by dihydrolipoyl dehydrogenase: lpdA (KO561_08120), lpdA (KO561_10800), lpdA (KO561_15595); 2-oxoglutarate dehydrogenase E2 component (dihydrolipoamide succinyltransferase): odhB (KO561_05095).
- (S)-3-Hydroxybutanoyl-CoA => Acetoacetyl-CoA. (S)-3-Hydroxybutanoyl-CoA + NAD+ <=> Acetoacetyl-CoA + NADH + H+ (R01975, EC 1.1.1.35). Catalysed by 3-hydroxyacyl-CoA dehydrogenase: KO561_19155.
- 5-Hydroxy-N-formylkynurenine => 5-Hydroxykynurenine. 5-Hydroxy-N-formylkynurenine + H2O <=> 5-Hydroxykynurenine + Formate (R04911, EC 3.5.1.9). Catalysed by arylformamidase: kynB.
- 5-Hydroxyindoleacetaldehyde => 5-Hydroxyindoleacetate. 5-Hydroxyindoleacetaldehyde + NAD+ + H2O <=> 5-Hydroxyindoleacetate + H+ + NADH (R04903, EC 1.2.1.3). Catalysed by aldehyde dehydrogenase (NAD+): KO561_03210.

Compounds on the reference map, across all species:
Acetyl-CoA; L-Tryptophan; Anthranilate; 2-Oxoadipate; L-Kynurenine; Indolepyruvate; Acetoacetyl-CoA; Tryptamine; Indole; Glutaryl-CoA; 3-Hydroxyanthranilate; Indole-3-acetaldehyde; 5-Hydroxy-L-tryptophan; Serotonin; Crotonoyl-CoA; Indole-3-acetate; Indole-3-ethanol; N-Acetylserotonin; 7,8-Dihydroxykynurenate; (S)-3-Hydroxybutanoyl-CoA; 7,8-Dihydro-7,8-dihydroxykynurenate; 4-(2-Aminophenyl)-2,4-dioxobutanoate; Melatonin; 4-Hydroxy-2-quinolinecarboxylic acid; 2-Aminophenol; 2-Aminophenoxazin-3-one; N-Acetylisatin; 2-Aminomuconate; N-Acetylindoxyl; Xanthurenic acid; (Indol-3-yl)acetamide; L-Formylkynurenine; 2,3-Dihydroxyindole; Indole-3-acetaldehyde oxime; 3-Indoleacetonitrile; 3-Hydroxy-L-kynurenine; (Indol-3-yl)glycolaldehyde; gamma-Oxalocrotonate; 2-Formylaminobenzaldehyde; Quinolinate; 2-Aminomuconate semialdehyde; 2-Amino-3-carboxymuconate semialdehyde; 5-Hydroxyindoleacetaldehyde; 5-Hydroxyindoleacetate; 3-Hydroxykynurenamine; 4,8-Dihydroxyquinoline; 5-Hydroxykynurenamine; 4,6-Dihydroxyquinoline; Cinnavalininate; 5-(3'-Carboxy-3'-oxopropenyl)-4,6-dihydroxypicolinate; Formyl-N-acetyl-5-methoxykynurenamine; 6-Hydroxymelatonin; 3-Methylindolepyruvate; 4-(2-Amino-3-hydroxyphenyl)-2,4-dioxobutanoate; 5-Hydroxyindolepyruvate; Formyl-5-hydroxykynurenamine; 5-Hydroxy-N-formylkynurenine; 5-Hydroxykynurenine; 4-(2-Amino-5-hydroxyphenyl)-2,4-dioxobutanoate; Formylanthranilate; 5-(2'-Formylethyl)-4,6-dihydroxypicolinate; 5-(2'-Carboxyethyl)-4,6-dihydroxypicolinate; 5-(3'-Carboxy-3'-oxopropyl)-4,6-dihydroxypicolinate; Indoxyl; 5-Methoxytryptamine; 5-Methoxyindoleacetate; 6-Hydroxykynurenate; 8-Methoxykynurenate; 3-Methoxyanthranilate; 5-Hydroxyindoleacetylglycine; 3-Methyldioxyindole; 2-Formaminobenzoylacetate; Glucobrassicin; N-Methylserotonin; N-Methyltryptamine; Skatole; Picolinic acid; Indolylmethylthiohydroximate; Indolylmethyl-desulfoglucosinolate; S-(Indolylmethylthiohydroximoyl)-L-cysteine; N-Hydroxyl-tryptamine; (R)-(Indol-3-yl)lactate; 2-Oxoindole-3-acetate

This pathway is Tryptophan metabolism - Radiobacillus kanasensis.
KEGG pathway rax00380
Class: Metabolism > Amino acid metabolism

Related pathways:
- Glycolysis / Gluconeogenesis; Benzoate degradation; Phenylalanine, tyrosine and tryptophan biosynthesis; Aminobenzoate degradation; Nicotinate and nicotinamide metabolism
